# Fatty acid biosynthesis - Bradyrhizobium zaerense LLZ17
KEGG pathway bral00061
Organism: Bradyrhizobium zaerense LLZ17
Genes are placed on KEGG's reference pathway by orthology. The organism may not use every step.
Only part of this genome's gene assignments is listed here.
Class: Metabolism > Lipid metabolism

## Reactions
Acetyl-[acyl-carrier protein] + Malonyl-[acyl-carrier protein] => Acetoacetyl-[acp]. Acetyl-[acyl-carrier protein] + Malonyl-[acyl-carrier protein] <=> Acetoacetyl-[acp] + CO2 + Acyl-carrier protein (R04355, EC 2.3.1.41). Catalysed by 3-oxoacyl-[acyl-carrier-protein] synthase I: fabB (AB8Z38_24260).
(3R)-3-Hydroxybutanoyl-[acyl-carrier protein] <=> But-2-enoyl-[acyl-carrier protein]. (3R)-3-Hydroxybutanoyl-[acyl-carrier protein] <=> But-2-enoyl-[acyl-carrier protein] + H2O (R04428, EC 4.2.1.59). Catalysed by 3-hydroxyacyl-[acyl-carrier protein] dehydratase / trans-2-decenoyl-[acyl-carrier protein] isomerase: fabA (AB8Z38_07695), fabA (AB8Z38_24255).
But-2-enoyl-[acyl-carrier protein] <=> Butyryl-[acp]. Butyryl-[acp] + NAD+ <=> But-2-enoyl-[acyl-carrier protein] + NADH + H+ (R04429, EC 1.3.1.9). Catalysed by enoyl-[acyl-carrier protein] reductase I: fabI (AB8Z38_14230), fabI (AB8Z38_24265).
But-2-enoyl-[acyl-carrier protein] <=> Butyryl-[acp]. Butyryl-[acp] + NADP+ <=> But-2-enoyl-[acyl-carrier protein] + NADPH + H+ (R04430, EC 1.3.1.10). Catalysed by enoyl-[acyl-carrier protein] reductase I: fabI.
Butyryl-[acp] + Malonyl-[acyl-carrier protein] => 3-Oxohexanoyl-[acp]. Butyryl-[acp] + Malonyl-[acyl-carrier protein] <=> 3-Oxohexanoyl-[acp] + CO2 + Acyl-carrier protein (R04952, EC 2.3.1.41). Catalysed by 3-oxoacyl-[acyl-carrier-protein] synthase I: fabB.
(3R)-3-Hydroxyhexanoyl-[acyl-carrier protein] <=> trans-Hex-2-enoyl-[acp]. (3R)-3-Hydroxyhexanoyl-[acyl-carrier protein] <=> trans-Hex-2-enoyl-[acp] + H2O (R04954, EC 4.2.1.59). Catalysed by 3-hydroxyacyl-[acyl-carrier protein] dehydratase / trans-2-decenoyl-[acyl-carrier protein] isomerase: fabA.
trans-Hex-2-enoyl-[acp] <=> Hexanoyl-[acp]. Hexanoyl-[acp] + NAD+ <=> trans-Hex-2-enoyl-[acp] + NADH + H+ (R04955, EC 1.3.1.9). Catalysed by enoyl-[acyl-carrier protein] reductase I: fabI.
trans-Hex-2-enoyl-[acp] <=> Hexanoyl-[acp]. Hexanoyl-[acp] + NADP+ <=> trans-Hex-2-enoyl-[acp] + NADPH + H+ (R04956, EC 1.3.1.10). Catalysed by enoyl-[acyl-carrier protein] reductase I: fabI.
Hexanoyl-[acp] + Malonyl-[acyl-carrier protein] => 3-Oxooctanoyl-[acp]. Hexanoyl-[acp] + Malonyl-[acyl-carrier protein] <=> 3-Oxooctanoyl-[acp] + CO2 + Acyl-carrier protein (R04957, EC 2.3.1.41). Catalysed by 3-oxoacyl-[acyl-carrier-protein] synthase I: fabB.
(3R)-3-Hydroxyoctanoyl-[acyl-carrier protein] <=> trans-Oct-2-enoyl-[acp]. (3R)-3-Hydroxyoctanoyl-[acyl-carrier protein] <=> trans-Oct-2-enoyl-[acp] + H2O (R04537, EC 4.2.1.59). Catalysed by 3-hydroxyacyl-[acyl-carrier protein] dehydratase / trans-2-decenoyl-[acyl-carrier protein] isomerase: fabA.
trans-Oct-2-enoyl-[acp] <=> Octanoyl-[acp]. Octanoyl-[acp] + NAD+ <=> trans-Oct-2-enoyl-[acp] + NADH + H+ (R04958, EC 1.3.1.9). Catalysed by enoyl-[acyl-carrier protein] reductase I: fabI.
trans-Oct-2-enoyl-[acp] <=> Octanoyl-[acp]. Octanoyl-[acp] + NADP+ <=> trans-Oct-2-enoyl-[acp] + NADPH + H+ (R04959, EC 1.3.1.10). Catalysed by enoyl-[acyl-carrier protein] reductase I: fabI.
Octanoyl-[acp] + Malonyl-[acyl-carrier protein] => 3-Oxodecanoyl-[acp]. Octanoyl-[acp] + Malonyl-[acyl-carrier protein] <=> 3-Oxodecanoyl-[acp] + CO2 + Acyl-carrier protein (R04960, EC 2.3.1.41). Catalysed by 3-oxoacyl-[acyl-carrier-protein] synthase I: fabB.
(3R)-3-Hydroxydecanoyl-[acyl-carrier protein] <=> trans-Dec-2-enoyl-[acp]. (3R)-3-Hydroxydecanoyl-[acyl-carrier protein] <=> trans-Dec-2-enoyl-[acp] + H2O (R04535, EC 4.2.1.59). Catalysed by 3-hydroxyacyl-[acyl-carrier protein] dehydratase / trans-2-decenoyl-[acyl-carrier protein] isomerase: fabA.
trans-Dec-2-enoyl-[acp] <=> Decanoyl-[acp]. Decanoyl-[acp] + NAD+ <=> trans-Dec-2-enoyl-[acp] + NADH + H+ (R04961, EC 1.3.1.9). Catalysed by enoyl-[acyl-carrier protein] reductase I: fabI.
trans-Dec-2-enoyl-[acp] <=> Decanoyl-[acp]. Decanoyl-[acp] + NADP+ <=> trans-Dec-2-enoyl-[acp] + NADPH + H+ (R04962, EC 1.3.1.10). Catalysed by enoyl-[acyl-carrier protein] reductase I: fabI.
Decanoyl-[acp] + Malonyl-[acyl-carrier protein] => 3-Oxododecanoyl-[acp]. Decanoyl-[acp] + Malonyl-[acyl-carrier protein] <=> 3-Oxododecanoyl-[acp] + CO2 + Acyl-carrier protein (R04963, EC 2.3.1.41). Catalysed by 3-oxoacyl-[acyl-carrier-protein] synthase I: fabB.
(3R)-3-Hydroxydodecanoyl-[acyl-carrier protein] <=> trans-Dodec-2-enoyl-[acp]. (3R)-3-Hydroxydodecanoyl-[acyl-carrier protein] <=> trans-Dodec-2-enoyl-[acp] + H2O (R04965, EC 4.2.1.59). Catalysed by 3-hydroxyacyl-[acyl-carrier protein] dehydratase / trans-2-decenoyl-[acyl-carrier protein] isomerase: fabA.
trans-Dodec-2-enoyl-[acp] <=> Dodecanoyl-[acyl-carrier protein]. Dodecanoyl-[acyl-carrier protein] + NAD+ <=> trans-Dodec-2-enoyl-[acp] + NADH + H+ (R04724, EC 1.3.1.9). Catalysed by enoyl-[acyl-carrier protein] reductase I: fabI.
trans-Dodec-2-enoyl-[acp] <=> Dodecanoyl-[acyl-carrier protein]. Dodecanoyl-[acyl-carrier protein] + NADP+ <=> trans-Dodec-2-enoyl-[acp] + NADPH + H+ (R04725, EC 1.3.1.10). Catalysed by enoyl-[acyl-carrier protein] reductase I: fabI.
Dodecanoyl-[acyl-carrier protein] + Malonyl-[acyl-carrier protein] => 3-Oxotetradecanoyl-[acp]. Dodecanoyl-[acyl-carrier protein] + Malonyl-[acyl-carrier protein] <=> 3-Oxotetradecanoyl-[acp] + CO2 + Acyl-carrier protein (R04726, EC 2.3.1.41). Catalysed by 3-oxoacyl-[acyl-carrier-protein] synthase I: fabB.
(3R)-3-Hydroxytetradecanoyl-[acyl-carrier protein] <=> trans-Tetradec-2-enoyl-[acp]. (3R)-3-Hydroxytetradecanoyl-[acyl-carrier protein] <=> trans-Tetradec-2-enoyl-[acp] + H2O (R04568, EC 4.2.1.59). Catalysed by 3-hydroxyacyl-[acyl-carrier protein] dehydratase / trans-2-decenoyl-[acyl-carrier protein] isomerase: fabA.
trans-Tetradec-2-enoyl-[acp] <=> Tetradecanoyl-[acp]. Tetradecanoyl-[acp] + NAD+ <=> trans-Tetradec-2-enoyl-[acp] + NADH + H+ (R04966, EC 1.3.1.9). Catalysed by enoyl-[acyl-carrier protein] reductase I: fabI.
trans-Tetradec-2-enoyl-[acp] <=> Tetradecanoyl-[acp]. Tetradecanoyl-[acp] + NADP+ <=> trans-Tetradec-2-enoyl-[acp] + NADPH + H+ (R04967, EC 1.3.1.10). Catalysed by enoyl-[acyl-carrier protein] reductase I: fabI.
Tetradecanoyl-[acp] + Malonyl-[acyl-carrier protein] => 3-Oxohexadecanoyl-[acp]. Tetradecanoyl-[acp] + Malonyl-[acyl-carrier protein] <=> 3-Oxohexadecanoyl-[acp] + CO2 + Acyl-carrier protein (R04968, EC 2.3.1.41). Catalysed by 3-oxoacyl-[acyl-carrier-protein] synthase I: fabB.
(3R)-3-Hydroxypalmitoyl-[acyl-carrier protein] <=> trans-Hexadec-2-enoyl-[acp]. (3R)-3-Hydroxypalmitoyl-[acyl-carrier protein] <=> trans-Hexadec-2-enoyl-[acp] + H2O (R04544, EC 4.2.1.59). Catalysed by 3-hydroxyacyl-[acyl-carrier protein] dehydratase / trans-2-decenoyl-[acyl-carrier protein] isomerase: fabA.
trans-Hexadec-2-enoyl-[acp] <=> Hexadecanoyl-[acp]. Hexadecanoyl-[acp] + NAD+ <=> trans-Hexadec-2-enoyl-[acp] + NADH + H+ (R04969, EC 1.3.1.9). Catalysed by enoyl-[acyl-carrier protein] reductase I: fabI.
trans-Hexadec-2-enoyl-[acp] <=> Hexadecanoyl-[acp]. Hexadecanoyl-[acp] + NADP+ <=> trans-Hexadec-2-enoyl-[acp] + NADPH + H+ (R04970, EC 1.3.1.10). Catalysed by enoyl-[acyl-carrier protein] reductase I: fabI.
Acetyl-CoA <=> Malonyl-CoA. ATP + Acetyl-CoA + HCO3- <=> ADP + Orthophosphate + Malonyl-CoA (R00742, EC 6.4.1.2). Catalysed by acetyl-CoA carboxylase, biotin carboxylase subunit: accC (AB8Z38_07900).
Acyl-[acyl-carrier protein] + Malonyl-[acyl-carrier protein] => 3-Oxoacyl-[acyl-carrier protein]. Acyl-[acyl-carrier protein] + Malonyl-[acyl-carrier protein] <=> 3-Oxoacyl-[acyl-carrier protein] + CO2 + Acyl-carrier protein (R02768, EC 2.3.1.41). Catalysed by 3-oxoacyl-[acyl-carrier-protein] synthase I: fabB.
(3R)-3-Hydroxyacyl-[acyl-carrier protein] <=> trans-2,3-Dehydroacyl-[acyl-carrier protein]. (3R)-3-Hydroxyacyl-[acyl-carrier protein] <=> trans-2,3-Dehydroacyl-[acyl-carrier protein] + H2O (R10208, EC 4.2.1.59). Catalysed by 3-hydroxyacyl-[acyl-carrier protein] dehydratase / trans-2-decenoyl-[acyl-carrier protein] isomerase: fabA.
trans-2,3-Dehydroacyl-[acyl-carrier protein] <=> Acyl-[acyl-carrier protein]. Acyl-[acyl-carrier protein] + NAD+ <=> trans-2,3-Dehydroacyl-[acyl-carrier protein] + NADH + H+ (R01403, EC 1.3.1.9). Catalysed by enoyl-[acyl-carrier protein] reductase I: fabI.
trans-2,3-Dehydroacyl-[acyl-carrier protein] <=> Acyl-[acyl-carrier protein]. Acyl-[acyl-carrier protein] + NADP+ <=> trans-2,3-Dehydroacyl-[acyl-carrier protein] + NADPH + H+ (R01404, EC 1.3.1.10). Catalysed by enoyl-[acyl-carrier protein] reductase I: fabI.
Hexadecanoyl-[acp] + Malonyl-[acyl-carrier protein] => 3-Oxostearoyl-[acp]. Hexadecanoyl-[acp] + Malonyl-[acyl-carrier protein] <=> 3-Oxostearoyl-[acp] + Acyl-carrier protein + CO2 (R07762, EC 2.3.1.41). Catalysed by 3-oxoacyl-[acyl-carrier-protein] synthase I: fabB.
(2E)-Octadecenoyl-[acp] <=> Octadecanoyl-[acyl-carrier protein]. (2E)-Octadecenoyl-[acp] + NADH + H+ <=> Octadecanoyl-[acyl-carrier protein] + NAD+ (R07765, EC 1.3.1.9). Catalysed by enoyl-[acyl-carrier protein] reductase I: fabI.
trans-Dec-2-enoyl-[acp] <=> cis-Dec-3-enoyl-[acp] (R07639, EC 5.3.3.14). Catalysed by 3-hydroxyacyl-[acyl-carrier protein] dehydratase / trans-2-decenoyl-[acyl-carrier protein] isomerase: fabA.
